Organism: Hymenobacter luteus. Proteins placed by automatic annotation (unreviewed entries).

Sub-pathway: phenylpyruvate from prephenate
Step 1 of 1: prephenate dehydratase (EC 4.2.1.51). Genes: HNQ93_001089 (A0A7W9SZU7)
  prephenate + H(+) = 3-phenylpyruvate + CO2 + H2O [RHEA:21648]

Pathway: L-phenylalanine biosynthesis (amino-acid biosynthesis) in Hymenobacter luteus.
